Organism: Beta vulgaris

Inferred computationally, by protein orthology, from the curated rice pathway; names of forms and residue numbers follow that pathway's proteins.

Steps in order:

1. Ent-kaurene oxidase
Reaction: ent-kaur-16-ene + O2 + NADPH + H+ -> H2O + NADP+ + ent-kaur-16-en-19-ol
Location: cytosol
Where:
  ent-kaur-16-ene = ent-kaurene
Followed by: step 2

2. ent-kaur-16-en-19-ol+NADPH+H++O2->ent-kaur-16-en-19-al+NADP++H2O
Reaction: ent-kaur-16-en-19-ol + NADPH + H+ + O2 -> ent-kaur-16-en-19-al + NADP+ + H2O
Location: cytosol
Followed by: step 3

3. ent-kaur-16-en-19-al+NADPH+H++O2->ent-kaurenoate+NADP++H2O
Reaction: ent-kaur-16-en-19-al + NADPH + H+ + O2 -> ent-kaurenoate + NADP+ + H2O
Location: cytosol
Catalysed by: LOC104883634 [endoplasmic reticulum membrane], ent-kaurene oxidase activity (EC 1.14.14.86)
Where:
  ent-kaurenoate = ent-kaur-16-en-19-oic acid
Followed by: step 4

4. Ent-kaurenoic acid oxidase
Reaction: ent-kaurenoate + O2 + NADPH + H+ -> ent-7-alpha-hydroxykaurenoate + H2O + NADP+
Location: cytosol
Catalysed by: Homologues of Ent-kaurenoic acid oxidase (LOC_OS06G02019.1), ent-kaurenoic acid monooxygenase activity (EC 1.14.14.107)
Where:
  ent-7-alpha-hydroxykaurenoate = ent-7alpha-hydroxykaur-16-en-19-oic acid
  Homologues of Ent-kaurenoic acid oxidase (LOC_OS06G02019.1) = any of LOC104905198, LOC104905197
Followed by: step 5

5. ent-7-alpha-hydroxykaurenoate+NADPH+H++O2->GA12-aldehyde+NADP++H2O
Reaction: ent-7-alpha-hydroxykaurenoate + NADPH + H+ + O2 -> GA12-aldehyde + NADP+ + H2O
Location: cytosol
Catalysed by: Homologues of Ent-kaurenoic acid oxidase (LOC_OS06G02019.1), obsolete ent-7-alpha-hydroxykaurenoate oxidase activity
Where:
  GA12-aldehyde = gibberellin A12 aldehyde
Followed by: step 6

6. GA12-aldehyde+NADPH+O2->GA12+NADP++H2O
Reaction: GA12-aldehyde + NADPH + H+ + O2 -> GA12 + NADP+ + H2O
Location: cytosol
Catalysed by: Homologues of Ent-kaurenoic acid oxidase (LOC_OS06G02019.1), obsolete gibberellin 12-aldehyde oxidase activity
Where:
  GA12 = gibberellin A12

Members (3): LOC104883634, LOC104905197, LOC104905198

Pathway: GA12 biosynthesis
Plant Reactome R-BVU-1119557; GO: gibberellin 12 biosynthetic process (GO:0033470)

Part of: Hormone signaling, transport, and metabolism